Peptidoglycan biosynthesis in Rhodococcus erythropolis PR4

Class: Cell wall biogenesis. Proteins placed by automatic annotation (unreviewed entries).

Member: UDP-N-acetylmuramate dehydrogenase (EC 1.3.1.98). Genes: murB (RER_16010, C0ZUR4)
  UDP-N-acetyl-alpha-D-muramate + NADP(+) = UDP-N-acetyl-3-O-(1-carboxyvinyl)-alpha-D-glucosamine + NADPH + H(+) [RHEA:12248]
Member: UDP-N-acetylmuramoyl-L-alanine--D-glutamate ligase (EC 6.3.2.9). Genes: murD (RER_35540, C1A0X7)
  UDP-N-acetyl-alpha-D-muramoyl-L-alanine + D-glutamate + ATP = UDP-N-acetyl-alpha-D-muramoyl-L-alanyl-D-glutamate + ADP + phosphate + H(+) [RHEA:16429]
Member: UDP-N-acetylglucosamine 1-carboxyvinyltransferase (EC 2.5.1.7). Genes: murA (RER_39010, C1A1X4)
  phosphoenolpyruvate + UDP-N-acetyl-alpha-D-glucosamine = UDP-N-acetyl-3-O-(1-carboxyvinyl)-alpha-D-glucosamine + phosphate [RHEA:18681]
Member: UDP-N-acetylmuramoyl-L-alanyl-D-glutamate--2,6-diaminopimelate ligase (EC 6.3.2.13). Genes: murE (RER_35570, C1A0Y0)
  UDP-N-acetyl-alpha-D-muramoyl-L-alanyl-D-glutamate + meso-2,6-diaminopimelate + ATP = UDP-N-acetyl-alpha-D-muramoyl-L-alanyl-gamma-D-glutamyl-meso-2,6-diaminopimelate + ADP + phosphate + H(+) [RHEA:23676]
Member: peptidoglycan glycosyltransferase (EC 2.4.99.28). Genes: RER_47680 (C0ZNY0), ftsW (RER_35530, C1A0X6)
  [GlcNAc-(1->4)-Mur2Ac(oyl-L-Ala-gamma-D-Glu-L-Lys-D-Ala-D-Ala)](n)-di-trans,octa-cis-undecaprenyl diphosphate + beta-D-GlcNAc-(1->4)-Mur2Ac(oyl-L-Ala-gamma-D-Glu-L-Lys-D-Ala-D-Ala)-di-trans,octa-cis-undecaprenyl diphosphate = [GlcNAc-(1->4)-Mur2Ac(oyl-L-Ala-gamma-D-Glu-L-Lys-D-Ala-D-Ala)](n+1)-di-trans,octa-cis-undecaprenyl diphosphate + di-trans,octa-cis-undecaprenyl diphosphate + H(+) [RHEA:23708]
Member: UDP-N-acetylmuramoyl-tripeptide--D-alanyl-D-alanine ligase (EC 6.3.2.10). Genes: murF (RER_35560, C1A0X9)
  D-alanyl-D-alanine + UDP-N-acetyl-alpha-D-muramoyl-L-alanyl-gamma-D-glutamyl-meso-2,6-diaminopimelate + ATP = UDP-N-acetyl-alpha-D-muramoyl-L-alanyl-gamma-D-glutamyl-meso-2,6-diaminopimeloyl-D-alanyl-D-alanine + ADP + phosphate + H(+) [RHEA:28374]
Member: phospho-N-acetylmuramoyl-pentapeptide-transferase (EC 2.7.8.13). Genes: mraY (RER_35550, C1A0X8), mraY (RER_39490, C1A222)
  UDP-N-acetyl-alpha-D-muramoyl-L-alanyl-gamma-D-glutamyl-meso-2,6-diaminopimeloyl-D-alanyl-D-alanine + di-trans,octa-cis-undecaprenyl phosphate = di-trans,octa-cis-undecaprenyl diphospho-N-acetyl-alpha-D-muramoyl-L-alanyl-D-glutamyl-meso-2,6-diaminopimeloyl-D-alanyl-D-alanine + UMP [RHEA:28386]
Member: lipid II isoglutaminyl synthase (glutamine-hydrolyzing) (EC 6.3.5.13); glutaminase (EC 3.5.1.2). Genes: gatD (RER_04060, C0ZN62)
  beta-D-GlcNAc-(1->4)-Mur2Ac(oyl-L-Ala-gamma-D-Glu-L-Lys-D-Ala-D-Ala)-di-trans,octa-cis-undecaprenyl diphosphate + L-glutamine + ATP + H2O = beta-D-GlcNAc-(1->4)-Mur2Ac(oyl-L-Ala-D-isoglutaminyl-L-Lys-D-Ala-D-Ala)-di-trans,octa-cis-undecaprenyl diphosphate + L-glutamate + ADP + phosphate + H(+) [RHEA:57928]
  L-glutamine + H2O = L-glutamate + NH4(+) [RHEA:15889]
Member: lipid II isoglutaminyl synthase (glutamine-hydrolyzing) (EC 6.3.5.13). Genes: murT (RER_04070, C0ZN63)
  beta-D-GlcNAc-(1->4)-Mur2Ac(oyl-L-Ala-gamma-D-Glu-L-Lys-D-Ala-D-Ala)-di-trans,octa-cis-undecaprenyl diphosphate + L-glutamine + ATP + H2O = beta-D-GlcNAc-(1->4)-Mur2Ac(oyl-L-Ala-D-isoglutaminyl-L-Lys-D-Ala-D-Ala)-di-trans,octa-cis-undecaprenyl diphosphate + L-glutamate + ADP + phosphate + H(+) [RHEA:57928]
  beta-D-GlcNAc-(1->4)-Mur2Ac(oyl-L-Ala-gamma-D-Glu-L-Lys-D-Ala-D-Ala)-di-trans,octa-cis-undecaprenyl diphosphate + ATP = beta-D-GlcNAc-(1->4)-Mur2Ac(oyl-L-Ala-gamma-D-O-P-Glu-L-Lys-D-Ala-D-Ala)-di-trans,octa-cis-undecaprenyl diphosphate + ADP [RHEA:59488]
  beta-D-GlcNAc-(1->4)-Mur2Ac(oyl-L-Ala-gamma-D-O-P-Glu-L-Lys-D-Ala-D-Ala)-di-trans,octa-cis-undecaprenyl diphosphate + NH4(+) = beta-D-GlcNAc-(1->4)-Mur2Ac(oyl-L-Ala-D-isoglutaminyl-L-Lys-D-Ala-D-Ala)-di-trans,octa-cis-undecaprenyl diphosphate + phosphate + H(+) [RHEA:57932]
Other members. Genes: RER_49690 (C0ZPI1), RER_16020 (C0ZUR5), RER_37380 (C1A1G1), RER_38660 (C1A1T9)
